Pathway: Glutathione metabolism - Atta cephalotes (leaf cutting ant)
KEGG pathway acep00480
Organism: Atta cephalotes (leaf cutting ant) (Eukaryotes > Animals > Insects > Hymenoptera)
Derived from the reference map by orthology, which does not show that the pathway is active here.
Class: Metabolism > Metabolism of other amino acids

Glutathione biosynthesis, glutamate => glutathione (module M00118, complete in this genome):
1. L-Glutamate => gamma-L-Glutamyl-L-cysteine. ATP + L-Glutamate + L-Cysteine <=> ADP + Orthophosphate + gamma-L-Glutamyl-L-cysteine (R00894, EC 6.3.2.2). Catalysed by glutamate---cysteine ligase catalytic subunit: Gclc (105622246); glutamate---cysteine ligase regulatory subunit: Gclm (105617259).
2. gamma-L-Glutamyl-L-cysteine => Glutathione. ATP + gamma-L-Glutamyl-L-cysteine + Glycine <=> ADP + Orthophosphate + Glutathione (R00497, EC 6.3.2.3). Catalysed by glutathione synthase: 105625578, 105622962.

Further reactions:
gamma-L-Glutamyl-L-cysteine => L-Cysteine + 5-Oxoproline. gamma-L-Glutamyl-L-cysteine <=> 5-Oxoproline + L-Cysteine (R02743, EC 4.3.2.9). Catalysed by gamma-glutamylcyclotransferase: 105621528.
5-Oxoproline => L-Glutamate. ATP + 5-Oxoproline + 2 H2O <=> ADP + Orthophosphate + L-Glutamate (R00251, EC 3.5.2.9). Catalysed by 5-oxoprolinase (ATP-hydrolysing): 105621536.
Glutathione => Cys-Gly + L-Glutamate. Glutathione + H2O <=> Cys-Gly + L-Glutamate (R00494, EC 3.4.19.13). Catalysed by gamma-glutamyltranspeptidase / glutathione hydrolase / leukotriene-C4 hydrolase: 105620280, 105624406.
Cys-Gly => Glycine + L-Cysteine. Cys-Gly + H2O <=> L-Cysteine + Glycine (R00899, EC 3.4.11.1, 3.4.11.2). Catalysed by leucyl aminopeptidase: Dip-B (105618667); aminopeptidase N: 105626132, 105624431, 105621557, 105627325, 105627326, superdeath (105627643), 105621304, 105626905; cytosol aminopeptidase: 105626223.
Glutathione disulfide <=> Glutathione. Pyrimidodiazepine + Glutathione disulfide + H2O <=> 6-Pyruvoyltetrahydropterin + 2 Glutathione (R03984, EC 1.5.4.1). Catalysed by pyrimidodiazepine synthase: 105622284.
Glutathione + L-Amino acid => (5-L-Glutamyl)-L-amino acid + Cys-Gly. Glutathione + L-Amino acid <=> Cys-Gly + (5-L-Glutamyl)-L-amino acid (R01262, EC 2.3.2.2). Catalysed by gamma-glutamyltranspeptidase / glutathione hydrolase / leukotriene-C4 hydrolase: 105620280, 105624406.
(5-L-Glutamyl)-L-amino acid <=> 5-Oxoproline + L-Amino acid (R03749, EC 4.3.2.9). Catalysed by gamma-glutamylcyclotransferase: 105621528.
Glutathione => Glutathione disulfide. Insulin + 2 Glutathione <=> Reduced insulin + Glutathione disulfide (R02824, EC 1.8.4.2). Catalysed by protein-disulfide reductase (glutathione): 105618674.
Glutathione => Glutathione disulfide. Lipid hydroperoxide + 2 Glutathione <=> Lipid + Glutathione disulfide + 2 H2O (R03167, EC 1.11.1.12). Catalysed by phospholipid-hydroperoxide glutathione peroxidase: Gtpx (105625818).
RX + Glutathione => R-S-Glutathione. RX + Glutathione <=> Halide + R-S-Glutathione (R03522, EC 2.5.1.18). Catalysed by glutathione S-transferase: 105625851, 105625158, 105619694, 105619815, 105619540, 105625196, 105620259, 105622284; prostaglandin-H2 D-isomerase / glutathione transferase: 105625994, 105625995, 105626039, 105626166, 105626167.
R-S-Glutathione => R-S-Cysteinylglycine + L-Glutamate. R-S-Glutathione + H2O <=> R-S-Cysteinylglycine + L-Glutamate (R03916, EC 2.3.2.2). Catalysed by gamma-glutamyltranspeptidase / glutathione hydrolase / leukotriene-C4 hydrolase: 105620280, 105624406.
R-S-Cysteinylglycine => S-Substituted L-cysteine + Glycine. R-S-Cysteinylglycine + H2O <=> S-Substituted L-cysteine + Glycine (R04951, EC 3.4.11.1, 3.4.11.2). Catalysed by leucyl aminopeptidase: Dip-B; aminopeptidase N: 105626132, 105624431, 105621557, 105627325, 105627326, superdeath, 105621304, 105626905; cytosol aminopeptidase: 105626223.
Glutathione => Glutathione disulfide. Protein dithiol + Glutathione disulfide <=> Protein disulfide + 2 Glutathione (R03915, EC 1.8.4.2). Catalysed by protein-disulfide reductase (glutathione): 105618674.
Glutathione <=> Cys-Gly + 5-Oxoproline (R11861, EC 4.3.2.7). Catalysed by glutathione-specific gamma-glutamylcyclotransferase: 105627888, 105622752.
Glutathione => Glutathione disulfide. 2 Glutathione + ROOH <=> Glutathione disulfide + H2O + ROH (R12578, EC 1.11.1.27). Catalysed by peroxiredoxin 6: Prx6a (105619917).
Spermidine => Spermine. S-Adenosylmethioninamine + Spermidine <=> 5'-Methylthioadenosine + Spermine (R02869, EC 2.5.1.22). Catalysed by spermine synthase: Sms (105618948).
Tryparedoxin => Tryparedoxin disulfide. 2'-Deoxyribonucleoside diphosphate + Tryparedoxin disulfide + H2O <=> Ribonucleoside diphosphate + Tryparedoxin (R08363, EC 1.17.4.1). Catalysed by ribonucleoside-diphosphate reductase subunit M1: 105624129, RnrL (105623179); ribonucleoside-diphosphate reductase subunit M2: RnrS (105620921).
Trypanothione => Trypanothione disulfide. 2'-Deoxyribonucleoside diphosphate + Trypanothione disulfide + H2O <=> Ribonucleoside diphosphate + Trypanothione (R08364, EC 1.17.4.1). Catalysed by ribonucleoside-diphosphate reductase subunit M1: 105624129, RnrL; ribonucleoside-diphosphate reductase subunit M2: RnrS.
NADP+ => NADPH. Isocitrate + NADP+ <=> 2-Oxoglutarate + CO2 + NADPH + H+ (R00267, EC 1.1.1.42). Catalysed by isocitrate dehydrogenase: Idh (105625251).
NADP+ => NADPH. 6-Phospho-D-gluconate + NADP+ <=> D-Ribulose 5-phosphate + CO2 + NADPH + H+ (R01528, EC 1.1.1.44). Catalysed by 6-phosphogluconate dehydrogenase: Pgd (105621088).
NADP+ => NADPH. beta-D-Glucose 6-phosphate + NADP+ <=> D-Glucono-1,5-lactone 6-phosphate + NADPH + H+ (R02736, EC 1.1.1.363, 1.1.1.49). Catalysed by glucose-6-phosphate 1-dehydrogenase: Zw (105623127).
L-Ornithine => Putrescine. L-Ornithine <=> Putrescine + CO2 (R00670, EC 4.1.1.17). Catalysed by ornithine decarboxylase: 105627040, 105625594, 105617264.
Putrescine => Spermidine. S-Adenosylmethioninamine + Putrescine <=> 5'-Methylthioadenosine + Spermidine (R01920, EC 2.5.1.16). Catalysed by spermidine synthase: SpdS (105621366).
Cadaverine => Aminopropylcadaverine. S-Adenosylmethioninamine + Cadaverine <=> 5'-Methylthioadenosine + Aminopropylcadaverine (R08359, EC 2.5.1.16). Catalysed by spermidine synthase: SpdS.

Modules complete in this genome:
Glutathione biosynthesis, glutamate => glutathione (M00118)
